Organism: Rahnella sikkimica. Proteins placed by automatic annotation (unreviewed entries).

Sub-pathway: adenosylcobalamin from cob(II)yrinate a,c-diamide
Step 2 of 7: corrinoid adenosyltransferase (EC 2.5.1.17). Genes: BV494_03790 (A0A2L1UMG2)
  2 cob(II)alamin + reduced [electron-transfer flavoprotein] + 2 ATP = 2 adenosylcob(III)alamin + 2 triphosphate + oxidized [electron-transfer flavoprotein] + 3 H(+) [RHEA:28671]
  2 cob(II)yrinate a,c diamide + reduced [electron-transfer flavoprotein] + 2 ATP = 2 adenosylcob(III)yrinate a,c-diamide + 2 triphosphate + oxidized [electron-transfer flavoprotein] + 3 H(+) [RHEA:11528]
Step 5 of 7: adenosylcobinamide-phosphate guanylyltransferase (EC 2.7.7.62); adenosylcobinamide kinase (EC 2.7.1.156). Genes: BV494_03770 (A0A2L1UMQ6)
  adenosylcob(III)inamide phosphate + GTP + H(+) = adenosylcob(III)inamide-GDP + diphosphate [RHEA:22712]
  adenosylcob(III)inamide + ATP = adenosylcob(III)inamide phosphate + ADP + H(+) [RHEA:15769]
  adenosylcob(III)inamide + GTP = adenosylcob(III)inamide phosphate + GDP + H(+) [RHEA:15765]
Step 7 of 7: adenosylcobinamide-GDP ribazoletransferase (EC 2.7.8.26). Genes: cobS (BV494_03775, A0A2L1UMF8)
  alpha-ribazole 5'-phosphate + adenosylcob(III)inamide-GDP = adenosylcob(III)alamin 5'-phosphate + GMP + H(+) [RHEA:23560]
  alpha-ribazole + adenosylcob(III)inamide-GDP = adenosylcob(III)alamin + GMP + H(+) [RHEA:16049]

Sub-pathway: precorrin-2 from uroporphyrinogen III
Step 1 of 1: uroporphyrinogen-III C-methyltransferase (EC 2.1.1.107); precorrin-2 dehydrogenase (EC 1.3.1.76); sirohydrochlorin ferrochelatase (EC 4.99.1.4). Genes: cysG (BV494_15325, A0A2L1UTF5), cysG (BV494_20220, A0A2L1UVW7)
  uroporphyrinogen III + 2 S-adenosyl-L-methionine = precorrin-2 + 2 S-adenosyl-L-homocysteine + H(+) [RHEA:32459]
  precorrin-2 + NAD(+) = sirohydrochlorin + NADH + 2 H(+) [RHEA:15613]
  siroheme + 2 H(+) = sirohydrochlorin + Fe(2+) [RHEA:24360]

Pathway: adenosylcobalamin biosynthesis (cofactor biosynthesis) in Rahnella sikkimica.
